Organism: Oryza meridionalis
Source: PlantRegMap
Method: promoter scan with the factor's binding motif, no further support

Genes with the motif in their promoter (482):
NCRNA_1019, NCRNA_1020, NCRNA_1025, NCRNA_1030, NCRNA_1034, NCRNA_1039, NCRNA_1051, NCRNA_1084, NCRNA_1215, NCRNA_1227, NCRNA_128, NCRNA_1744, NCRNA_183, NCRNA_184, NCRNA_185, NCRNA_1890, NCRNA_194, NCRNA_2082, NCRNA_2096, NCRNA_2108, NCRNA_227, NCRNA_268, NCRNA_316, NCRNA_393, NCRNA_403,
NCRNA_404, NCRNA_564, NCRNA_671, NCRNA_672, NCRNA_705, NCRNA_7094, NCRNA_790, NCRNA_854, NCRNA_856, OMERI01G00020, OMERI01G00050, OMERI01G00800, OMERI01G00990, OMERI01G01110, OMERI01G02020, OMERI01G02150, OMERI01G02920, OMERI01G03120, OMERI01G03210, OMERI01G03220, OMERI01G04040, OMERI01G05030, OMERI01G05160, OMERI01G05200, OMERI01G05280,
OMERI01G05570, OMERI01G05710, OMERI01G05990, OMERI01G06320, OMERI01G06870, OMERI01G07300, OMERI01G07520, OMERI01G08650, OMERI01G10110, OMERI01G10290, OMERI01G10340, OMERI01G11050, OMERI01G12500, OMERI01G12650, OMERI01G12840, OMERI01G13850, OMERI01G14240, OMERI01G15010, OMERI01G15560, OMERI01G15790, OMERI01G15850, OMERI01G17010, OMERI01G21110, OMERI01G21270, OMERI01G21880,
OMERI01G22540, OMERI01G23320, OMERI01G24560, OMERI01G24850, OMERI01G26370, OMERI01G26870, OMERI01G27050, OMERI01G28690, OMERI01G29380, OMERI01G31030, OMERI01G33490, OMERI01G36450, OMERI01G37080, OMERI01G37590, OMERI01G38610, OMERI01G39120, OMERI01G39950, OMERI01G41060, OMERI01G41240, OMERI01G42190, OMERI01G42340, OMERI01G42390, OMERI02G01600, OMERI02G02140, OMERI02G03490,
OMERI02G03570, OMERI02G03810, OMERI02G04140, OMERI02G04560, OMERI02G04880, OMERI02G05770, OMERI02G06500, OMERI02G06770, OMERI02G07040, OMERI02G07580, OMERI02G07940, OMERI02G08040, OMERI02G09090, OMERI02G12970, OMERI02G14100, OMERI02G15190, OMERI02G15840, OMERI02G15850, OMERI02G16170, OMERI02G16540, OMERI02G16890, OMERI02G17190, OMERI02G17640, OMERI02G18570, OMERI02G20860,
OMERI02G21240, OMERI02G22970, OMERI02G23560, OMERI02G23890, OMERI02G24270, OMERI02G24790, OMERI02G24890, OMERI02G25910, OMERI02G27020, OMERI02G28250, OMERI02G29340, OMERI02G30410, OMERI02G32350, OMERI02G33190, OMERI02G33950, OMERI02G34430, OMERI02G34680, OMERI02G34820, OMERI02G36100, OMERI03G00060, OMERI03G00390, OMERI03G00410, OMERI03G00560, OMERI03G01170, OMERI03G03460,
OMERI03G04600, OMERI03G04720, OMERI03G04870, OMERI03G05880, OMERI03G06220, OMERI03G06620, OMERI03G10190, OMERI03G10850, OMERI03G11260, OMERI03G11820, OMERI03G12220, OMERI03G13870, OMERI03G14290, OMERI03G15090, OMERI03G17450, OMERI03G18350, OMERI03G18980, OMERI03G19910, OMERI03G19920, OMERI03G21260, OMERI03G21540, OMERI03G21990, OMERI03G22340, OMERI03G23330, OMERI03G23600,
OMERI03G24310, OMERI03G26200, OMERI03G26270, OMERI03G26480, OMERI03G27400, OMERI03G27770, OMERI03G29780, OMERI03G30210, OMERI03G30530, OMERI03G30590, OMERI03G31290, OMERI03G31610, OMERI03G31770, OMERI03G32170, OMERI03G33560, OMERI03G38110, OMERI04G00070, OMERI04G00140, OMERI04G02060, OMERI04G02070, OMERI04G02830, OMERI04G06890, OMERI04G08730, OMERI04G09750, OMERI04G11380,
OMERI04G12590, OMERI04G12990, OMERI04G13770, OMERI04G14560, OMERI04G14810, OMERI04G15000, OMERI04G15900, OMERI04G16320, OMERI04G16380, OMERI04G16790, OMERI04G18500, OMERI04G18780, OMERI04G19630, OMERI04G20800, OMERI04G22050, OMERI04G22230, OMERI04G23240, OMERI04G23500, OMERI04G23590, OMERI04G23710, OMERI04G23750, OMERI04G24040, OMERI04G24260, OMERI04G24550, OMERI04G25000,
OMERI04G25190, OMERI04G25320, OMERI04G25600, OMERI04G26250, OMERI05G00520, OMERI05G01130, OMERI05G01540, OMERI05G03130, OMERI05G03500, OMERI05G04180, OMERI05G04190, OMERI05G04430, OMERI05G05100, OMERI05G05370, OMERI05G06120, OMERI05G07600, OMERI05G08200, OMERI05G08990, OMERI05G09540, OMERI05G10410, OMERI05G10800, OMERI05G10890, OMERI05G11360, OMERI05G11600, OMERI05G12250,
OMERI05G13130, OMERI05G13310, OMERI05G14380, OMERI05G14710, OMERI05G14720, OMERI05G14760, OMERI05G15260, OMERI05G15540, OMERI05G17510, OMERI05G17680, OMERI05G18260, OMERI05G18690, OMERI05G18710, OMERI05G19260, OMERI05G19870, OMERI05G20150, OMERI05G20190, OMERI05G21240, OMERI05G21280, OMERI05G21480, OMERI05G21870, OMERI05G22950, OMERI06G00150, OMERI06G00200, OMERI06G00230,
OMERI06G00420, OMERI06G01060, OMERI06G01950, OMERI06G03730, OMERI06G04100, OMERI06G05130, OMERI06G07230, OMERI06G08190, OMERI06G08230, OMERI06G08530, OMERI06G08560, OMERI06G09330, OMERI06G09350, OMERI06G10050, OMERI06G10840, OMERI06G11590, OMERI06G15200, OMERI06G15300, OMERI06G16570, OMERI06G17450, OMERI06G17480, OMERI06G17810, OMERI06G18120, OMERI06G18150, OMERI06G18900,
OMERI06G19210, OMERI06G20390, OMERI06G21480, OMERI06G21550, OMERI06G21570, OMERI06G21800, OMERI06G22680, OMERI06G22700, OMERI06G22710, OMERI06G22870, OMERI06G23620, OMERI06G23870, OMERI06G24230, OMERI06G24530, OMERI06G25440, OMERI06G25480, OMERI06G26550, OMERI06G26670, OMERI06G28190, OMERI07G01560, OMERI07G01760, OMERI07G03260, OMERI07G03860, OMERI07G04330, OMERI07G04580,
OMERI07G05280, OMERI07G07210, OMERI07G07250, OMERI07G07280, OMERI07G08180, OMERI07G08530, OMERI07G11160, OMERI07G11750, OMERI07G12620, OMERI07G16120, OMERI07G16150, OMERI07G16180, OMERI07G16200, OMERI07G17840, OMERI07G17970, OMERI07G18460, OMERI07G18680, OMERI07G19260, OMERI07G19270, OMERI07G19520, OMERI07G21770, OMERI07G22880, OMERI07G23360, OMERI08G00480, OMERI08G00660,
OMERI08G01570, OMERI08G01630, OMERI08G01790, OMERI08G02140, OMERI08G02250, OMERI08G02550, OMERI08G02580, OMERI08G03300, OMERI08G03640, OMERI08G03770, OMERI08G03900, OMERI08G04450, OMERI08G05170, OMERI08G05310, OMERI08G06300, OMERI08G08390, OMERI08G09240, OMERI08G10160, OMERI08G10540, OMERI08G11140, OMERI08G12430, OMERI08G12820, OMERI08G14740, OMERI08G15700, OMERI08G15860,
OMERI08G16400, OMERI08G17340, OMERI08G17600, OMERI08G18470, OMERI09G00300, OMERI09G03350, OMERI09G03730, OMERI09G04970, OMERI09G05830, OMERI09G05850, OMERI09G06640, OMERI09G06810, OMERI09G07910, OMERI09G09170, OMERI09G09330, OMERI09G09500, OMERI09G09930, OMERI09G11070, OMERI09G11180, OMERI09G11870, OMERI09G12370, OMERI09G12590, OMERI09G12700, OMERI09G12880, OMERI09G12920,
OMERI09G14140, OMERI09G14150, OMERI09G14710, OMERI10G03290, OMERI10G04060, OMERI10G05560, OMERI10G06380, OMERI10G06810, OMERI10G07060, OMERI10G07330, OMERI10G07550, OMERI10G07920, OMERI10G08850, OMERI10G09680, OMERI10G09930, OMERI10G11040, OMERI10G12030, OMERI10G12580, OMERI10G12710, OMERI10G14250, OMERI10G14600, OMERI10G15240, OMERI11G00850, OMERI11G00860, OMERI11G01310,
OMERI11G03820, OMERI11G04280, OMERI11G05300, OMERI11G05700, OMERI11G07240, OMERI11G07960, OMERI11G08040, OMERI11G08140, OMERI11G08870, OMERI11G09310, OMERI11G09560, OMERI11G10170, OMERI11G11250, OMERI11G11590, OMERI11G11950, OMERI11G12520, OMERI11G12630, OMERI11G12970, OMERI11G13290, OMERI11G14170, OMERI11G14470, OMERI11G16840, OMERI11G17240, OMERI11G17640, OMERI11G18960,
OMERI11G18990, OMERI11G19170, OMERI12G00550, OMERI12G00830, OMERI12G00890, OMERI12G02330, OMERI12G02450, OMERI12G02890, OMERI12G03170, OMERI12G03410, OMERI12G04960, OMERI12G05060, OMERI12G06230, OMERI12G06410, OMERI12G07870, OMERI12G09370, OMERI12G10020, OMERI12G11360, OMERI12G11600, OMERI12G12230, OMERI12G12380, OMERI12G12710, OMERI12G13690, OMERIa0093D06.21, TRNA_107,
TRNA_108, TRNA_305, TRNA_318, TRNA_424, TRNA_431, TRNA_451, TRNA_528

Regulon: OMERI03G14140 targets
